Fatty acid biosynthesis - Hoyosella subflava
KEGG pathway asd00061
Organism: Hoyosella subflava (Prokaryotes > Bacteria > Actinomycetota > Hoyosella)
Genes are placed on KEGG's reference pathway by orthology. The organism may not use every step.
Class: Metabolism > Lipid metabolism

[Fatty acid biosynthesis, elongation (module M00083, complete in this genome)]
Step 1: Acetyl-[acyl-carrier protein] + Malonyl-[acyl-carrier protein] => Acetoacetyl-[acp]. Acetyl-[acyl-carrier protein] + Malonyl-[acyl-carrier protein] <=> Acetoacetyl-[acp] + CO2 + Acyl-carrier protein (R04355, EC 2.3.1.-). Catalysed by fatty acid synthase, bacteria type: AS9A_3620.
Step 2: Acetoacetyl-[acp] <=> (3R)-3-Hydroxybutanoyl-[acyl-carrier protein]. (3R)-3-Hydroxybutanoyl-[acyl-carrier protein] + NADP+ <=> Acetoacetyl-[acp] + NADPH + H+ (R04533, EC 1.1.1.100, 2.3.1.-). Catalysed by 3-oxoacyl-[acyl-carrier protein] reductase: AS9A_0775, AS9A_1723, AS9A_2421, AS9A_4112, AS9A_0946; fatty acid synthase, bacteria type: AS9A_3620.
Step 3: (3R)-3-Hydroxybutanoyl-[acyl-carrier protein] <=> But-2-enoyl-[acyl-carrier protein]. (3R)-3-Hydroxybutanoyl-[acyl-carrier protein] <=> But-2-enoyl-[acyl-carrier protein] + H2O (R04428, EC 2.3.1.-). Catalysed by fatty acid synthase, bacteria type: AS9A_3620.
Step 4: But-2-enoyl-[acyl-carrier protein] <=> Butyryl-[acp]. Butyryl-[acp] + NAD+ <=> But-2-enoyl-[acyl-carrier protein] + NADH + H+ (R04429, EC 2.3.1.-). Catalysed by fatty acid synthase, bacteria type: AS9A_3620.
Step 5: Butyryl-[acp] + Malonyl-[acyl-carrier protein] => 3-Oxohexanoyl-[acp]. Butyryl-[acp] + Malonyl-[acyl-carrier protein] <=> 3-Oxohexanoyl-[acp] + CO2 + Acyl-carrier protein (R04952, EC 2.3.1.-). Catalysed by fatty acid synthase, bacteria type: AS9A_3620.
Step 6: 3-Oxohexanoyl-[acp] <=> (3R)-3-Hydroxyhexanoyl-[acyl-carrier protein]. (3R)-3-Hydroxyhexanoyl-[acyl-carrier protein] + NADP+ <=> 3-Oxohexanoyl-[acp] + NADPH + H+ (R04953, EC 1.1.1.100, 2.3.1.-). Catalysed by 3-oxoacyl-[acyl-carrier protein] reductase: AS9A_0775, AS9A_1723, AS9A_2421, AS9A_4112, AS9A_0946; fatty acid synthase, bacteria type: AS9A_3620.
Step 7: (3R)-3-Hydroxyhexanoyl-[acyl-carrier protein] <=> trans-Hex-2-enoyl-[acp]. (3R)-3-Hydroxyhexanoyl-[acyl-carrier protein] <=> trans-Hex-2-enoyl-[acp] + H2O (R04954, EC 2.3.1.-). Catalysed by fatty acid synthase, bacteria type: AS9A_3620.
Step 8: trans-Hex-2-enoyl-[acp] <=> Hexanoyl-[acp]. Hexanoyl-[acp] + NAD+ <=> trans-Hex-2-enoyl-[acp] + NADH + H+ (R04955, EC 2.3.1.-). Catalysed by fatty acid synthase, bacteria type: AS9A_3620.
Step 9: Hexanoyl-[acp] + Malonyl-[acyl-carrier protein] => 3-Oxooctanoyl-[acp]. Hexanoyl-[acp] + Malonyl-[acyl-carrier protein] <=> 3-Oxooctanoyl-[acp] + CO2 + Acyl-carrier protein (R04957, EC 2.3.1.-). Catalysed by fatty acid synthase, bacteria type: AS9A_3620.
Step 10: 3-Oxooctanoyl-[acp] <=> (3R)-3-Hydroxyoctanoyl-[acyl-carrier protein]. (3R)-3-Hydroxyoctanoyl-[acyl-carrier protein] + NADP+ <=> 3-Oxooctanoyl-[acp] + NADPH + H+ (R04536, EC 1.1.1.100, 2.3.1.-). Catalysed by 3-oxoacyl-[acyl-carrier protein] reductase: AS9A_0775, AS9A_1723, AS9A_2421, AS9A_4112, AS9A_0946; fatty acid synthase, bacteria type: AS9A_3620.
Step 11: (3R)-3-Hydroxyoctanoyl-[acyl-carrier protein] <=> trans-Oct-2-enoyl-[acp]. (3R)-3-Hydroxyoctanoyl-[acyl-carrier protein] <=> trans-Oct-2-enoyl-[acp] + H2O (R04537, EC 2.3.1.-). Catalysed by fatty acid synthase, bacteria type: AS9A_3620.
Step 12: trans-Oct-2-enoyl-[acp] <=> Octanoyl-[acp]. Octanoyl-[acp] + NAD+ <=> trans-Oct-2-enoyl-[acp] + NADH + H+ (R04958, EC 2.3.1.-). Catalysed by fatty acid synthase, bacteria type: AS9A_3620.
Step 13: Octanoyl-[acp] + Malonyl-[acyl-carrier protein] => 3-Oxodecanoyl-[acp]. Octanoyl-[acp] + Malonyl-[acyl-carrier protein] <=> 3-Oxodecanoyl-[acp] + CO2 + Acyl-carrier protein (R04960, EC 2.3.1.-). Catalysed by fatty acid synthase, bacteria type: AS9A_3620.
Step 14: 3-Oxodecanoyl-[acp] <=> (3R)-3-Hydroxydecanoyl-[acyl-carrier protein]. (3R)-3-Hydroxydecanoyl-[acyl-carrier protein] + NADP+ <=> 3-Oxodecanoyl-[acp] + NADPH (R04534, EC 1.1.1.100, 2.3.1.-). Catalysed by 3-oxoacyl-[acyl-carrier protein] reductase: AS9A_0775, AS9A_1723, AS9A_2421, AS9A_4112, AS9A_0946; fatty acid synthase, bacteria type: AS9A_3620.
Step 15: (3R)-3-Hydroxydecanoyl-[acyl-carrier protein] <=> trans-Dec-2-enoyl-[acp]. (3R)-3-Hydroxydecanoyl-[acyl-carrier protein] <=> trans-Dec-2-enoyl-[acp] + H2O (R04535, EC 2.3.1.-). Catalysed by fatty acid synthase, bacteria type: AS9A_3620.
Step 16: trans-Dec-2-enoyl-[acp] <=> Decanoyl-[acp]. Decanoyl-[acp] + NAD+ <=> trans-Dec-2-enoyl-[acp] + NADH + H+ (R04961, EC 2.3.1.-). Catalysed by fatty acid synthase, bacteria type: AS9A_3620.
Step 17: Decanoyl-[acp] + Malonyl-[acyl-carrier protein] => 3-Oxododecanoyl-[acp]. Decanoyl-[acp] + Malonyl-[acyl-carrier protein] <=> 3-Oxododecanoyl-[acp] + CO2 + Acyl-carrier protein (R04963, EC 2.3.1.-). Catalysed by fatty acid synthase, bacteria type: AS9A_3620.
Step 18: 3-Oxododecanoyl-[acp] <=> (3R)-3-Hydroxydodecanoyl-[acyl-carrier protein]. (3R)-3-Hydroxydodecanoyl-[acyl-carrier protein] + NADP+ <=> 3-Oxododecanoyl-[acp] + NADPH + H+ (R04964, EC 1.1.1.100, 2.3.1.-). Catalysed by 3-oxoacyl-[acyl-carrier protein] reductase: AS9A_0775, AS9A_1723, AS9A_2421, AS9A_4112, AS9A_0946; fatty acid synthase, bacteria type: AS9A_3620.
Step 19: (3R)-3-Hydroxydodecanoyl-[acyl-carrier protein] <=> trans-Dodec-2-enoyl-[acp]. (3R)-3-Hydroxydodecanoyl-[acyl-carrier protein] <=> trans-Dodec-2-enoyl-[acp] + H2O (R04965, EC 2.3.1.-). Catalysed by fatty acid synthase, bacteria type: AS9A_3620.
Step 20: trans-Dodec-2-enoyl-[acp] <=> Dodecanoyl-[acyl-carrier protein]. Dodecanoyl-[acyl-carrier protein] + NAD+ <=> trans-Dodec-2-enoyl-[acp] + NADH + H+ (R04724, EC 2.3.1.-). Catalysed by fatty acid synthase, bacteria type: AS9A_3620.
Step 21: Dodecanoyl-[acyl-carrier protein] + Malonyl-[acyl-carrier protein] => 3-Oxotetradecanoyl-[acp]. Dodecanoyl-[acyl-carrier protein] + Malonyl-[acyl-carrier protein] <=> 3-Oxotetradecanoyl-[acp] + CO2 + Acyl-carrier protein (R04726, EC 2.3.1.-). Catalysed by fatty acid synthase, bacteria type: AS9A_3620.
Step 22: 3-Oxotetradecanoyl-[acp] <=> (3R)-3-Hydroxytetradecanoyl-[acyl-carrier protein]. (3R)-3-Hydroxytetradecanoyl-[acyl-carrier protein] + NADP+ <=> 3-Oxotetradecanoyl-[acp] + NADPH + H+ (R04566, EC 1.1.1.100, 2.3.1.-). Catalysed by 3-oxoacyl-[acyl-carrier protein] reductase: AS9A_0775, AS9A_1723, AS9A_2421, AS9A_4112, AS9A_0946; fatty acid synthase, bacteria type: AS9A_3620.
Step 23: (3R)-3-Hydroxytetradecanoyl-[acyl-carrier protein] <=> trans-Tetradec-2-enoyl-[acp]. (3R)-3-Hydroxytetradecanoyl-[acyl-carrier protein] <=> trans-Tetradec-2-enoyl-[acp] + H2O (R04568, EC 2.3.1.-). Catalysed by fatty acid synthase, bacteria type: AS9A_3620.
Step 24: trans-Tetradec-2-enoyl-[acp] <=> Tetradecanoyl-[acp]. Tetradecanoyl-[acp] + NAD+ <=> trans-Tetradec-2-enoyl-[acp] + NADH + H+ (R04966, EC 2.3.1.-). Catalysed by fatty acid synthase, bacteria type: AS9A_3620.
Step 25: Tetradecanoyl-[acp] + Malonyl-[acyl-carrier protein] => 3-Oxohexadecanoyl-[acp]. Tetradecanoyl-[acp] + Malonyl-[acyl-carrier protein] <=> 3-Oxohexadecanoyl-[acp] + CO2 + Acyl-carrier protein (R04968, EC 2.3.1.-). Catalysed by fatty acid synthase, bacteria type: AS9A_3620.
Step 26: 3-Oxohexadecanoyl-[acp] <=> (3R)-3-Hydroxypalmitoyl-[acyl-carrier protein]. (3R)-3-Hydroxypalmitoyl-[acyl-carrier protein] + NADP+ <=> 3-Oxohexadecanoyl-[acp] + NADPH + H+ (R04543, EC 1.1.1.100, 2.3.1.-). Catalysed by 3-oxoacyl-[acyl-carrier protein] reductase: AS9A_0775, AS9A_1723, AS9A_2421, AS9A_4112, AS9A_0946; fatty acid synthase, bacteria type: AS9A_3620.
Step 27: (3R)-3-Hydroxypalmitoyl-[acyl-carrier protein] <=> trans-Hexadec-2-enoyl-[acp]. (3R)-3-Hydroxypalmitoyl-[acyl-carrier protein] <=> trans-Hexadec-2-enoyl-[acp] + H2O (R04544, EC 2.3.1.-). Catalysed by fatty acid synthase, bacteria type: AS9A_3620.
Step 28: trans-Hexadec-2-enoyl-[acp] <=> Hexadecanoyl-[acp]. Hexadecanoyl-[acp] + NAD+ <=> trans-Hexadec-2-enoyl-[acp] + NADH + H+ (R04969, EC 2.3.1.-). Catalysed by fatty acid synthase, bacteria type: AS9A_3620.

[Fatty acid biosynthesis, initiation (module M00082, complete in this genome)]
Step 1: Acetyl-CoA <=> Malonyl-CoA. ATP + Acetyl-CoA + HCO3- <=> ADP + Orthophosphate + Malonyl-CoA (R00742, EC 6.4.1.2). Catalysed by acetyl-CoA carboxylase biotin carboxyl carrier protein: AS9A_3775; acetyl-CoA/propionyl-CoA/long-chain acyl-CoA carboxylase, biotin carboxylase, biotin carboxyl carrier protein: AS9A_3838; acetyl-CoA/propionyl-CoA carboxylase carboxyl transferase subunit: AS9A_1222.
Step 2: Malonyl-CoA => Malonyl-[acyl-carrier protein]. Malonyl-CoA + Acyl-carrier protein <=> CoA + Malonyl-[acyl-carrier protein] (R01626, EC 2.3.1.39, 2.3.1.-). Catalysed by [acyl-carrier-protein] S-malonyltransferase: fabD (AS9A_1225); fatty acid synthase, bacteria type: AS9A_3620.
Step 3: From the substrate of step 1: Acetyl-CoA => Acetyl-[acyl-carrier protein]. Acetyl-CoA + Acyl-carrier protein <=> CoA + Acetyl-[acyl-carrier protein] (R01624, EC 2.3.1.-). Catalysed by fatty acid synthase, bacteria type: AS9A_3620.
Step 4: Acetyl-[acyl-carrier protein] + Malonyl-[acyl-carrier protein] => Acetoacetyl-[acp]. Reaction R04355 (AS9A_3620), as in step 1 of module M00083.

[Further reactions]
  Hexadecanoic acid => Palmitoyl-CoA. ATP + Hexadecanoic acid + CoA <=> AMP + Palmitoyl-CoA + Diphosphate (R01280, EC 6.2.1.3). Catalysed by long-chain-fatty-acid---CoA ligase: AS9A_0774, AS9A_1292, AS9A_2193, AS9A_2382, AS9A_2862, fadD1 (AS9A_3171), AS9A_3933, AS9A_3957, AS9A_4457.
  3-Oxoacyl-[acyl-carrier protein] <=> (3R)-3-Hydroxyacyl-[acyl-carrier protein]. (3R)-3-Hydroxyacyl-[acyl-carrier protein] + NADP+ <=> 3-Oxoacyl-[acyl-carrier protein] + NADPH + H+ (R02767, EC 1.1.1.100). Catalysed by 3-oxoacyl-[acyl-carrier protein] reductase: AS9A_0775, AS9A_1723, AS9A_2421, AS9A_4112, AS9A_0946.
  Hexadecanoyl-[acp] + Malonyl-[acyl-carrier protein] => 3-Oxostearoyl-[acp]. Hexadecanoyl-[acp] + Malonyl-[acyl-carrier protein] <=> 3-Oxostearoyl-[acp] + Acyl-carrier protein + CO2 (R07762, EC 2.3.1.-). Catalysed by fatty acid synthase, bacteria type: AS9A_3620.
  3-Oxostearoyl-[acp] <=> (3R)-3-Hydroxyoctadecanoyl-[acyl-carrier protein]. 3-Oxostearoyl-[acp] + NADPH + H+ <=> (3R)-3-Hydroxyoctadecanoyl-[acyl-carrier protein] + NADP+ (R07763, EC 1.1.1.100, 2.3.1.-). Catalysed by 3-oxoacyl-[acyl-carrier protein] reductase: AS9A_0775, AS9A_1723, AS9A_2421, AS9A_4112, AS9A_0946; fatty acid synthase, bacteria type: AS9A_3620.
  (3R)-3-Hydroxyoctadecanoyl-[acyl-carrier protein] <=> (2E)-Octadecenoyl-[acp]. (3R)-3-Hydroxyoctadecanoyl-[acyl-carrier protein] <=> (2E)-Octadecenoyl-[acp] + H2O (R07764, EC 2.3.1.-). Catalysed by fatty acid synthase, bacteria type: AS9A_3620.
  (2E)-Octadecenoyl-[acp] <=> Octadecanoyl-[acyl-carrier protein]. (2E)-Octadecenoyl-[acp] + NADH + H+ <=> Octadecanoyl-[acyl-carrier protein] + NAD+ (R07765, EC 2.3.1.-). Catalysed by fatty acid synthase, bacteria type: AS9A_3620.
  Hexadecanoyl-[acp] => Palmitoyl-CoA. Hexadecanoyl-[acp] + CoA <=> Palmitoyl-CoA + Acyl-carrier protein (R10700, EC 2.3.1.-). Catalysed by fatty acid synthase, bacteria type: AS9A_3620.
  Long-chain fatty acid => Long-chain acyl-CoA. ATP + Long-chain fatty acid + CoA <=> AMP + Diphosphate + Long-chain acyl-CoA (R00390, EC 6.2.1.3). Catalysed by long-chain-fatty-acid---CoA ligase: AS9A_0774, AS9A_1292, AS9A_2193, AS9A_2382, AS9A_2862, fadD1, AS9A_3933, AS9A_3957, AS9A_4457.
  Malonyl-CoA + Acetyl-CoA => Long-chain acyl-CoA. Acetyl-CoA + n Malonyl-CoA + n NADPH + n NADH + 2n H+ <=> Long-chain acyl-CoA + n CoA + n CO2 + n NADP+ + n NAD+ + n H2O (R12328, EC 2.3.1.-). Catalysed by fatty acid synthase, bacteria type: AS9A_3620.

[Other genes on the map]
  AS9A_1224: Acyl carrier protein [K02078]
  AS9A_2730: Acyl carrier protein [K02078]

[Compounds on the reference map, across all species]
Acetyl-CoA; Malonyl-CoA; Palmitoyl-CoA; Acyl-[acyl-carrier protein]; Acyl-carrier protein; Hexadecanoic acid; Malonate; Long-chain fatty acid; 3-Oxoacyl-[acyl-carrier protein]; trans-2,3-Dehydroacyl-[acyl-carrier protein]; (9Z)-Octadecenoic acid; Oleoyl-[acyl-carrier protein]; Malonyl-[acyl-carrier protein]; (3R)-3-Hydroxyacyl-[acyl-carrier protein]; Octadecanoic acid; Decanoic acid; Dodecanoic acid; Long-chain acyl-CoA; Acetyl-[acyl-carrier protein]; Octadecanoyl-[acyl-carrier protein]; cis-Dec-3-enoyl-[acp]; But-2-enoyl-[acyl-carrier protein]; (3R)-3-Hydroxybutanoyl-[acyl-carrier protein]; (3R)-3-Hydroxydecanoyl-[acyl-carrier protein]; (3R)-3-Hydroxyoctanoyl-[acyl-carrier protein]; (3R)-3-Hydroxypalmitoyl-[acyl-carrier protein]; (3R)-3-Hydroxytetradecanoyl-[acyl-carrier protein]; Dodecanoyl-[acyl-carrier protein]; Acetoacetyl-[acp]; Butyryl-[acp]; 3-Oxohexanoyl-[acp]; (3R)-3-Hydroxyhexanoyl-[acyl-carrier protein]; trans-Hex-2-enoyl-[acp]; Hexanoyl-[acp]; 3-Oxooctanoyl-[acp]; trans-Oct-2-enoyl-[acp]; Octanoyl-[acp]; 3-Oxodecanoyl-[acp]; trans-Dec-2-enoyl-[acp]; Decanoyl-[acp]; 3-Oxododecanoyl-[acp]; (3R)-3-Hydroxydodecanoyl-[acyl-carrier protein]; trans-Dodec-2-enoyl-[acp]; 3-Oxotetradecanoyl-[acp]; trans-Tetradec-2-enoyl-[acp]; Tetradecanoyl-[acp]; 3-Oxohexadecanoyl-[acp]; trans-Hexadec-2-enoyl-[acp]; Hexadecanoyl-[acp]; Octanoic acid; Tetradecanoic acid; (9Z)-Hexadecenoic acid; 3-Oxostearoyl-[acp]; (3R)-3-Hydroxyoctadecanoyl-[acyl-carrier protein]; (2E)-Octadecenoyl-[acp]; Hexadecenoyl-[acyl-carrier protein]; Long-chain acyl-[acyl-carrier protein]; n-7 Unsaturated acyl-[acyl-carrier protein]

[Modules complete in this genome]
  beta-Oxidation, acyl-CoA synthesis (M00086)
  Fatty acid biosynthesis, initiation (M00082)
  Fatty acid biosynthesis, elongation (M00083)

[Related pathways]
  Citrate cycle (TCA cycle); Fatty acid degradation; Mycolic acid biosynthesis; beta-Alanine metabolism; Glycerolipid metabolism; Glycerophospholipid metabolism; Pyruvate metabolism; Lipoic acid metabolism
